Receptor: EPOR
Organism: Callithrix jacchus

Ligands in cell-cell communication lists:
1. EPO: listed by ConnectomeDB2025; inferred from the human pair; PMID 10318834, 11124255, 9442088, 9808045